MapMan bin: Photosynthesis > photophosphorylation > cytochrome b6/f complex > Rieske iron-sulfur component PetC
Species: Phyllostachys edulis
Database: MapMan bin assignment (PLAZA 5.0)
Identifier: 1.1.2.3
Parent bin: Photosynthesis > photophosphorylation > cytochrome b6/f complex

Genes assigned to this bin (1):
- PH02Gene40575
